GDP-alpha-D-mannose biosynthesis in Microbacterium terrae

Class: Nucleotide-sugar biosynthesis. Proteins placed by automatic annotation (unreviewed entries).

Other members. Genes: RS81_03537 (A0A0M2GVW4)
